Quorum sensing - Mycetocola spongiae
KEGG pathway mspo02024
Organism: Mycetocola spongiae (Prokaryotes > Bacteria > Actinomycetota > Mycetocola)
Derived from the reference map by orthology, which does not show that the pathway is active here.
Class: Cellular Processes > Cellular community - prokaryotes

Genes:
KXZ72_02665: anthranilate synthase component I [K01657; EC 4.1.3.27]
KXZ72_03730: 3-deoxy-7-phosphoheptulonate synthase class II [K01626; EC 2.5.1.54]
KXZ72_01470: response regulator [K07667]
KXZ72_01825: glutamate decarboxylase [K01580; EC 4.1.1.15]
KXZ72_07750: ABC transporter substrate-binding protein [K02055]
KXZ72_07740: ABC transporter permease subunit [K02053]
KXZ72_07745: ABC transporter permease [K02054]
KXZ72_03810: ABC transporter ATP-binding protein [K02052]
KXZ72_07735: ABC transporter ATP-binding protein [K02052]
KXZ72_00495: AMP-binding protein [K01897; EC 6.2.1.3]
KXZ72_03055: long-chain fatty acid--CoA ligase [K01897; EC 6.2.1.3]
KXZ72_03745: long-chain fatty acid--CoA ligase [K01897; EC 6.2.1.3]
ribD (KXZ72_07215): bifunctional diaminohydroxyphosphoribosylaminopyrimidine deaminase/5-amino-6-(5-phosphoribosylamino)uracil reductase RibD [K11752; EC 3.5.4.26, 1.1.1.193]
KXZ72_12615: DMT family transporter [K09936]
KXZ72_13910: ABC transporter substrate-binding protein [K15580]
KXZ72_13920: ABC transporter substrate-binding protein [K15580]
KXZ72_13925: ABC transporter permease [K15581]
KXZ72_13930: ABC transporter permease [K15582]
KXZ72_13935: ABC transporter ATP-binding protein [K10823]
KXZ72_14640: ABC transporter ATP-binding protein [K10823]
KXZ72_00010: ABC transporter substrate-binding protein [K02035]
KXZ72_01120: ABC transporter substrate-binding protein [K02035]
KXZ72_01800: ABC transporter substrate-binding protein [K02035]
KXZ72_05845: ABC transporter substrate-binding protein [K02035]
KXZ72_06395: peptide ABC transporter substrate-binding protein [K02035]
KXZ72_12870: ABC transporter substrate-binding protein [K02035]
KXZ72_00005: ABC transporter permease [K02033]
KXZ72_01115: ABC transporter permease [K02033]
KXZ72_01795: ABC transporter permease [K02033]
KXZ72_05850: ABC transporter permease [K02033]
KXZ72_06390: ABC transporter permease [K02033]
KXZ72_12885: ABC transporter permease [K02033]
KXZ72_01110: ABC transporter permease [K02034]
KXZ72_05855: ABC transporter permease [K02034]
KXZ72_06385: ABC transporter permease [K02034]
KXZ72_12890: ABC transporter permease [K02034]
KXZ72_14645: ABC transporter permease [K02034]
KXZ72_01105: ABC transporter ATP-binding protein [K02031]
KXZ72_01785: ABC transporter ATP-binding protein [K02031]
KXZ72_05860: ABC transporter ATP-binding protein [K02031]
KXZ72_06380: ABC transporter ATP-binding protein [K02031]
KXZ72_12875: ABC transporter ATP-binding protein [K02031]
KXZ72_01780: ATP-binding cassette domain-containing protein [K02032]
KXZ72_04160: YidC/Oxa1 family membrane protein insertase [K03217]
yidC (KXZ72_09670): membrane protein insertase YidC [K03217]
secE (KXZ72_10410): preprotein translocase subunit SecE [K03073]
secG (KXZ72_03315): preprotein translocase subunit SecG [K03075]
secY (KXZ72_11555): preprotein translocase subunit SecY [K03076]
yajC (KXZ72_02440): preprotein translocase subunit YajC [K03210]
secA (KXZ72_06535): preprotein translocase subunit SecA [K03070; EC 7.4.2.8]
ftsY (KXZ72_00165): signal recognition particle-docking protein FtsY [K03110]
ffh (KXZ72_00235): signal recognition particle protein [K03106; EC 3.6.5.4]
